Organism: Pseudobutyrivibrio ruminis. Proteins placed by automatic annotation (unreviewed entries).

Sub-pathway: FMN from riboflavin (ATP route)
Step 1 of 1: riboflavin kinase (EC 2.7.1.26); FAD synthase (EC 2.7.7.2). Genes: SAMN02910377_00510 (A0A1H7FVK9), CSX00_09145 (A0A2G3E9Z8)
  riboflavin + ATP = FMN + ADP + H(+) [RHEA:14357]
  FMN + ATP + H(+) = FAD + diphosphate [RHEA:17237]

Pathway: FMN biosynthesis (cofactor biosynthesis) in Pseudobutyrivibrio ruminis.
